Plk2
Organism: Rattus norvegicus (translated from human by orthology)
Modification: phosphorylation
Protein name: Serine/threonine-protein kinase PLK2

Substrates and sites (the sources may list a subunit or partner of the modifying enzyme):
Adam17: Ser794 [PhosphoSite, REACH; PMID 24338472]
App: Thr668 [REACH, RLIMS-P, SIGNOR; PMID 28257888]; Thr743 [SIGNOR; PMID 28257888]; Thr743 [REACH, RLIMS-P, SIGNOR; PMID 28257888]
Npm1: Ser4 [PhosphoSite, REACH, RLIMS-P, Reactome, SIGNOR; PMID 15190079, 20352051, 25590559]
Snca: Ser129 [SIGNOR; PMID 19889641]; Ser129 [HPRD, PhosphoSite, REACH, SIGNOR, Sparser, phosphoELM; PMID 19004816, 19889641, 21050448, 22248692, 22828320, 23677647, 25009465, 25908633, 25915624, 27677932, 28592329, 28648742, 28829427, 30071902, 32192190, 33428941]
Sncb: Ser118 [SIGNOR; PMID 19889641]
Wee1: Ser123 [KEA; PMID 15070733, 16085715]